Fructose and mannose metabolism - Bradyrhizobium elkanii
KEGG pathway bel00051
Organism: Bradyrhizobium elkanii (Prokaryotes > Bacteria > Alphaproteobacteria > Bradyrhizobium)
Projected from a reference pathway through KEGG orthologs, so not all of it need apply to this organism.
Class: Metabolism > Carbohydrate metabolism

[GDP-Man biosynthesis, Fru-6P => GDP-Man (module M01000, complete in this genome)]
1. D-Fructose 6-phosphate <=> D-Mannose 6-phosphate. D-Mannose 6-phosphate <=> D-Fructose 6-phosphate (R00772, EC 5.3.1.8). Catalysed by mannose-6-phosphate isomerase: manA (BE61_25710); mannose-1-phosphate guanylyltransferase / mannose-6-phosphate isomerase: manC (BE61_41010).
2. D-Mannose 6-phosphate <=> D-Mannose 1-phosphate (R01818, EC 5.4.2.8). Catalysed by phosphomannomutase / phosphoglucomutase: pmm (BE61_02770), BE61_92360.
3. D-Mannose 1-phosphate => GDP-mannose. GTP + D-Mannose 1-phosphate <=> Diphosphate + GDP-mannose (R00885, EC 2.7.7.13). Catalysed by mannose-1-phosphate guanylyltransferase / mannose-6-phosphate isomerase: manC.

[GDP-L-Fuc biosynthesis, GDP-Man => GDP-L-Fuc (module M01016, complete in this genome)]
1. GDP-mannose => GDP-4-dehydro-6-deoxy-D-mannose. GDP-mannose <=> GDP-4-dehydro-6-deoxy-D-mannose + H2O (R00888, EC 4.2.1.47). Catalysed by GDPmannose 4,6-dehydratase: noeL (BE61_40600), noeL (BE61_81170).
2. GDP-4-dehydro-6-deoxy-D-mannose => GDP-L-fucose. GDP-L-fucose + NADP+ <=> GDP-4-dehydro-6-deoxy-D-mannose + NADPH + H+ (R05692, EC 1.1.1.271). Catalysed by GDP-L-fucose synthase: nolK (BE61_40610), nolK (BE61_81180).

[Further reactions]
D-Fructose => D-Fructose 6-phosphate. ATP + D-Fructose <=> ADP + D-Fructose 6-phosphate (R00760, EC 2.7.1.4). Catalysed by fructokinase: BE61_31940.
D-Fructose 6-phosphate => D-Fructose 1,6-bisphosphate. ATP + D-Fructose 6-phosphate <=> ADP + D-Fructose 1,6-bisphosphate (R00756, EC 2.7.1.11). Catalysed by 6-phosphofructokinase 2: BE61_84830; ATP-dependent phosphofructokinase / diphosphate-dependent phosphofructokinase: BE61_73430.
D-Fructose 1,6-bisphosphate => D-Fructose 6-phosphate. D-Fructose 1,6-bisphosphate + H2O <=> D-Fructose 6-phosphate + Orthophosphate (R00762, EC 3.1.3.11). Catalysed by fructose 1,6-bisphosphate aldolase/phosphatase: BE61_73420; fructose-1,6-bisphosphatase I: cbbF (BE61_67830); fructose-1,6-bisphosphatase II / sedoheptulose-1,7-bisphosphatase: BE61_59170.
D-Fructose 6-phosphate <=> D-Fructose 1,6-bisphosphate. Diphosphate + D-Fructose 6-phosphate <=> Orthophosphate + D-Fructose 1,6-bisphosphate (R00764, EC 2.7.1.90). Catalysed by ATP-dependent phosphofructokinase / diphosphate-dependent phosphofructokinase: BE61_73430.
D-Fructose 1,6-bisphosphate <=> D-Glyceraldehyde 3-phosphate. D-Fructose 1,6-bisphosphate <=> Glycerone phosphate + D-Glyceraldehyde 3-phosphate (R01068, EC 4.1.2.13). Catalysed by fructose 1,6-bisphosphate aldolase/phosphatase: BE61_73420; fructose-bisphosphate aldolase, class I: BE61_86420; fructose-bisphosphate aldolase, class II: cbbA (BE61_67800), cbbA (BE61_86410).
D-Glyceraldehyde 3-phosphate <=> Glycerone phosphate (R01015, EC 5.3.1.1). Catalysed by triosephosphate isomerase (TIM): tpiA (BE61_54710).
D-Fructose 1-phosphate <=> Glycerone phosphate + D-Glyceraldehyde (R02568, EC 4.1.2.13). Catalysed by fructose 1,6-bisphosphate aldolase/phosphatase: BE61_73420; fructose-bisphosphate aldolase, class I: BE61_86420; fructose-bisphosphate aldolase, class II: cbbA.
D-Mannose => D-Mannose 6-phosphate. Protein N(pi)-phospho-L-histidine + D-Mannose <=> Protein histidine + D-Mannose 6-phosphate (R02630, EC 2.7.1.191). Catalysed by mannose PTS system EIIA component: BE61_90870.
GDP-mannose => GDP-D-mannuronate. GDP-mannose + H2O + 2 NAD+ <=> GDP-D-mannuronate + 2 NADH + 2 H+ (R00880, EC 1.1.1.132). Catalysed by GDP-mannose 6-dehydrogenase: BE61_69060.
2-Dehydro-3-deoxy-L-rhamnonate => 2,4-Diketo-3-deoxy-L-fuconate. 2-Dehydro-3-deoxy-L-rhamnonate + NAD+ <=> 2,4-Diketo-3-deoxy-L-fuconate + NADH + H+ (R11339, EC 1.1.1.401). Catalysed by 2-dehydro-3-deoxy-L-rhamnonate dehydrogenase (NAD+): fabG (BE61_63390).
D-Sorbitol <=> D-Fructose. D-Sorbitol + NAD+ <=> D-Fructose + NADH + H+ (R00875, EC 1.1.1.14). Catalysed by L-iditol 2-dehydrogenase: tdh (BE61_39030).
L-Fuculose 1-phosphate => (S)-Lactaldehyde + Glycerone phosphate. L-Fuculose 1-phosphate <=> Glycerone phosphate + (S)-Lactaldehyde (R02262, EC 4.1.2.17). Catalysed by L-fuculose-phosphate aldolase: fucA (BE61_33890).
L-Fucose => L-Fucono-1,5-lactone. L-Fucose + NAD+ <=> L-Fucono-1,5-lactone + NADH + H+ (R08926, EC 1.1.1.122). Catalysed by D-threo-aldose 1-dehydrogenase: BE61_28230.
L-Fucono-1,5-lactone => L-Fuconate. L-Fucono-1,5-lactone + H2O <=> L-Fuconate (R10689, EC 3.1.1.120). Catalysed by L-fucono-1,5-lactonase: BE61_28240.
2-Dehydro-3-deoxy-L-fuconate => 2,4-Diketo-3-deoxy-L-fuconate. 2-Dehydro-3-deoxy-L-fuconate + NAD+ <=> 2,4-Diketo-3-deoxy-L-fuconate + NADH + H+ (R10690, EC 1.1.1.434). Catalysed by 2-dehydro-3-deoxy-L-fuconate 4-dehydrogenase: BE61_63380.

[Compounds on the reference map, across all species]
D-Fructose 6-phosphate; D-Fructose; GDP-mannose; Glycerone phosphate; D-Glyceraldehyde 3-phosphate; D-Mannose; (S)-Lactate; L-Sorbose; alpha-D-Glucose; D-Mannose 6-phosphate; GDP-L-fucose; D-Fructose 1,6-bisphosphate; Mannitol; (S)-Lactaldehyde; Mannan; L-Rhamnose; D-Glyceraldehyde; D-Mannose 1-phosphate; D-Mannitol 1-phosphate; beta-D-Fructose 2,6-bisphosphate; D-Sorbitol; L-Rhamnulose; GDP-D-mannuronate; L-Fucose; D-Fructose 1-phosphate; Sorbitol 6-phosphate; L-Fuculose 1-phosphate; L-Rhamnulose 1-phosphate; GDP-4-dehydro-6-deoxy-D-mannose; Fructan; D-Allose; L-Fuconate; L-Fuculose; (Alginate)n; L-Rhamnonate; L-Rhamnofuranose; 1,4-beta-D-Mannan; Sorbose 1-phosphate; D-Allose 6-phosphate; GDP-6-deoxy-D-talose; L-Fucose 1-phosphate; L-Rhamnono-1,4-lactone; GDP-6-deoxy-D-mannose; beta-D-Fructose 2-phosphate; 2-Dehydro-3-deoxy-L-fuconate; 2-Dehydro-3-deoxy-L-rhamnonate; (beta-D-Mannuronate)n; Oligouronide with 4-deoxy-alpha-L-erythro-hex-4-enopyranuronosyl group; ADP-mannose; 2-(alpha-D-Mannosyl)-3-phosphoglycerate; 2-O-(alpha-D-Mannosyl)-D-glycerate; L-Fucono-1,5-lactone; D-Allulose 6-phosphate; 2,4-Diketo-3-deoxy-L-fuconate; beta-L-Fucopyranose

[Modules complete in this genome]
GDP-L-Fuc biosynthesis, GDP-Man => GDP-L-Fuc (M01016)
GDP-Man biosynthesis, Fru-6P => GDP-Man (M01000)

[Related pathways]
Glycolysis / Gluconeogenesis; Galactose metabolism; Ascorbate and aldarate metabolism; Amino sugar and nucleotide sugar metabolism; Pyruvate metabolism
